Pathway: Polyketide sugar unit biosynthesis - Chryseobacterium indologenes
KEGG pathway cio00523
Organism: Chryseobacterium indologenes (Prokaryotes > Bacteria > Bacteroidota > Chryseobacterium)
Projected from a reference pathway through KEGG orthologs, so not all of it need apply to this organism.
Class: Metabolism > Metabolism of terpenoids and polyketides

## dTDP-L-Rha biosynthesis, Glc-1P => dTDP-L-Rha (module M00793, complete in this genome)
Step 1: D-Glucose 1-phosphate => dTDP-glucose. dTTP + D-Glucose 1-phosphate <=> Diphosphate + dTDP-glucose (R02328, EC 2.7.7.24). Catalysed by glucose-1-phosphate thymidylyltransferase: rfbA (CEQ15_19905), CEQ15_21085.
Step 2: dTDP-glucose => dTDP-4-oxo-6-deoxy-D-glucose. dTDP-glucose <=> dTDP-4-oxo-6-deoxy-D-glucose + H2O (R06513, EC 4.2.1.46). Catalysed by dTDP-glucose 4,6-dehydratase: rfbB (CEQ15_19910).
Step 3: dTDP-4-oxo-6-deoxy-D-glucose <=> dTDP-4-dehydro-beta-L-rhamnose (R06514, EC 5.1.3.13). Catalysed by dTDP-4-dehydrorhamnose 3,5-epimerase: rfbC (CEQ15_13440).
Step 4: dTDP-4-dehydro-beta-L-rhamnose => dTDP-L-rhamnose. dTDP-L-rhamnose + NADP+ <=> dTDP-4-dehydro-beta-L-rhamnose + NADPH + H+ (R02777, EC 1.1.1.133). Catalysed by dTDP-4-dehydrorhamnose reductase: rfbD (CEQ15_16455).

## Modules complete in this genome
- dTDP-L-Rha biosynthesis, Glc-1P => dTDP-L-Rha (M00793)
